Organism: Pelotomaculum thermopropionicum SI. Proteins placed by automatic annotation (unreviewed entries).

Sub-pathway: IMP from hypoxanthine
Step 1 of 1: hypoxanthine phosphoribosyltransferase (EC 2.4.2.8). Genes: Hpt (PTH_2552, A5CZ58)
  IMP + diphosphate = hypoxanthine + 5-phospho-alpha-D-ribose 1-diphosphate [RHEA:17973]
  GMP + diphosphate = guanine + 5-phospho-alpha-D-ribose 1-diphosphate [RHEA:25424]

Pathway: IMP biosynthesis via salvage pathway (purine metabolism) in Pelotomaculum thermopropionicum SI.
